AMP biosynthesis via de novo pathway in Microbacterium oxydans

Class: Purine metabolism. Proteins placed by automatic annotation (unreviewed entries).

Sub-pathway: AMP from IMP
Step 1 of 2: adenylosuccinate synthase (EC 6.3.4.4). Genes: purA (RS83_00293, A0A0F0LH82)
  IMP + L-aspartate + GTP = N(6)-(1,2-dicarboxyethyl)-AMP + GDP + phosphate + 2 H(+) [RHEA:15753]
